One subsystem of EMBL GEMs Amycolatopsis nigrescens CSC17Ta 90, a genome-scale metabolic model of Amycolatopsis nigrescens CSC17Ta 90: 6 reactions and 11 genes.
The model file names no subsystems; reactions are grouped by the subsystem or pathway that their identifiers have in BiGG, VMH, KEGG or MetaCyc, so a group may be only a fragment of its pathway.

- Dihydroxyacetone phosphate => Methylglyoxal + Phosphate in the cytosol. Methylglyoxal synthase (EC 4.2.3.3), encoded by WP_026361462.1 (can also be spontaneous).
- H+ + Methylglyoxal + NADPH => Acetol + NADP+ in the cytosol. Aldose reductase (methylglyoxal) (EC 1.1.1.-), encoded by WP_020666378.1 or WP_020667059.1 or WP_020668611.1 or WP_020671461.1 or WP_026360083.1 or WP_026360277.1.
- H+ + Methylglyoxal + NADH => D-Lactaldehyde + NAD+ in the cytosol. D-Lactaldehyde:NAD+ 1-oxidoreductase (EC 1.1.1.79), no gene assigned.
- H+ + D-Lactaldehyde + NADH <=> (R)-Propane-1,2-diol + NAD+ in the cytosol. Lacaldehyde reductase (R-propane-1,2-diol forming) (EC 1.1.1.77), encoded by WP_020672884.1.
- Reduced glutathione + Methylglyoxal => (R)-S-Lactoylglutathione in the cytosol. Lactoylglutathione lyase (EC 4.4.1.5), no gene assigned.
- H2O + (R)-S-Lactoylglutathione => Reduced glutathione + H+ + D-Lactate in the cytosol. Hydroxyacylglutathione hydrolase (EC 3.1.2.6), encoded by WP_020670438.1 or WP_020672166.1 or WP_020674273.1.

Subsystem: Methylglyoxal Metabolism